4 hydroxyphenylacetate catabolism in Cellulomonas gilvus ATCC 13127
Subsystem of EMBL GEMs Cellulomonas gilvus ATCC 13127, a genome-scale metabolic model of Cellulomonas gilvus ATCC 13127. It holds 6 reactions and 1 gene.
The model file names no subsystems; reactions are grouped by the subsystem or pathway that their identifiers have in BiGG, VMH, KEGG or MetaCyc, so a group may be only a fragment of its pathway.

1. 4 hydroxyphenylacetate 3 monooxygenase FADH2, EC 1.14.14.9
   FADH2 + O2 + 4-Hydroxyphenylacetate => FAD + H2O + 3-4-Dihydroxyphenylacetate  (cytosol)

2. 3 4 dihydroxyphenylacetate 2 3 dioxygenase, EC 1.13.11.15
   O2 + 3-4-Dihydroxyphenylacetate => H+ + 2-Hydroxy-5-carboxymethylmuconate-Semialdehyde  (cytosol)

3. 4 carboxy 2 hydroxymuconate 6 semialdehyde dehydrogenase, EC 1.2.1.60
   H2O + NAD+ + 2-Hydroxy-5-carboxymethylmuconate-Semialdehyde => 2 H+ + NADH + 5-Carboxymethyl-2-hydroxymuconate  (cytosol)

4. 5 carboxy 2 oxohept 3 enedioate decarboxylation
   H+ + 5-Carboxy-2-oxohept-3-enedioate => CO2 + 2-Hydroxyhepta-2-4-dienedioate  (cytosol)
   Genes: WP_013884370.1

5. 2hh24dd hydratase
   H2O + 2-Hydroxyhepta-2-4-dienedioate => 4-Hydroxy-2-ketopimelate  (cytosol)

6. 4h2kpi Lyase, EC 4.1.2.52
   4-Hydroxy-2-ketopimelate => Pyruvate + Succinic semialdehyde  (cytosol)